# Zfx
Organism: Mus musculus (translated from human by orthology)
Identifier: P17012
Protein name: Zinc finger X-chromosomal protein

Regulation collected from pathway and interaction resources:
- Ar (Androgen receptor) regulates transcription of Zfx [HTRIdb; PMID 20610535]
- Foxp3 (Forkhead box protein P3) regulates transcription of Zfx [HTRIdb; PMID 20554955]